UMP biosynthesis via salvage pathway in Kwoniella heveanensis BCC8398

Class: Pyrimidine metabolism. Proteins placed by automatic annotation (unreviewed entries).

Sub-pathway: UMP from uridine
Step 1 of 1: uridine/cytidine kinase (EC 2.7.1.48). Genes: I316_05576 (A0A1B9GPB4)
  uridine + ATP = UMP + ADP + H(+) [RHEA:16825]
  cytidine + ATP = CMP + ADP + H(+) [RHEA:24674]
